Target: RBM24
Organism: Homo sapiens
Evidence: text mining, prediction, high-throughput screens or automatic expansion of pathway diagrams; not curated as such by hand
Identifier: Q9BX46
Protein name: RNA-binding protein 24

Text-mined or predicted regulation:
- PRDM14 (PR domain zinc finger protein 14) regulates transcription of RBM24 [PAZAR, DoRothEA confidence D; PMID 20953172]
- TP53 (Cellular tumor antigen p53) induces transcription of RBM24 [ExTRI; PMID 24356969]
- Transcription factors without a cited paper, each regulates transcription of RBM24: CEBPA, E2F1, EGR1, ESR1, FOXA1, GATA2, GATA3, SOX2, STAT1, TFAP2C [PAZAR, DoRothEA confidence D]; CTCF [ENCODE-distal, PAZAR, DoRothEA confidence D]; HNF4A [HOCOMOCO, JASPAR, PAZAR, DoRothEA confidence C]; NR1H3 [ReMap, DoRothEA confidence D]; RAD21, TBP [ENCODE-distal]